(R)-pantothenate biosynthesis in Anaerocolumna aminovalerica

Class: Cofactor biosynthesis. Proteins placed by automatic annotation (unreviewed entries).

Sub-pathway: (R)-pantoate from 3-methyl-2-oxobutanoate
Step 2 of 2: 2-dehydropantoate 2-reductase (EC 1.1.1.169). Genes: SAMN04489757_1069 (A0A1I5DIT4)
  (R)-pantoate + NADP(+) = 2-dehydropantoate + NADPH + H(+) [RHEA:16233]
